Pyridoxal phosphate biosynthesis in Methyloligella GL2

Genome GCF_013341275.1 (Alphaproteobacteria); 5 of 8 orthologous groups present.

- PdxB, 4-phosphoerythronate dehydrogenase (COG1052; EC 1.1.1.290): HT051_RS02355 (WP_174540546.1, 399 aa), HT051_RS02815 (WP_174540634.1, 312 aa), HT051_RS14970 (WP_174542773.1, 330 aa)
- dxs, Deoxyxylulose-5-phosphate synthase (COG1154; EC 2.2.1.7): HT051_RS12880 (WP_174542413.1, 645 aa)
- pdxA, 4-hydroxy-L-threonine phosphate dehydrogenase PdxA (COG1995; EC 1.1.1.262): HT051_RS08415 (WP_174541621.1, 341 aa)
- pdxJ, Pyridoxine 5'-phosphate synthase PdxJ (COG0854; EC 2.6.99.2): HT051_RS09255 (WP_174541763.1, 259 aa)
- pdxH, Pyridoxine/pyridoxamine 5'-phosphate oxidase (COG0259; EC 1.4.3.5): HT051_RS12835 (WP_174542404.1, 213 aa)
Not found in this genome: pdxK (COG2240), SNZ1 (COG0214), SNZ2 (COG0311)
